One subsystem of EMBL GEMs Draconibacterium orientale FH5, a genome-scale metabolic model of Draconibacterium orientale FH5: 18 reactions and 11 genes.
The model file names no subsystems; reactions are grouped by the subsystem or pathway that their identifiers have in BiGG, VMH, KEGG or MetaCyc, so a group may be only a fragment of its pathway.

1. Acetyl-CoA C-acetyltransferase, EC 2.3.1.9
   2 Acetyl-CoA ⇌ Acetoacetyl-CoA + CoA  (cytosol)
   Genes: pcaF

2. Acetyl-CoA carboxylase, EC 6.4.1.2
   Acetyl-CoA + ATP + Bicarbonate → ADP + H+ + Malonyl-CoA + Phosphate  (cytosol)

3. Malonyl-CoA-ACP transacylase, EC 2.3.1.86
   Acyl carrier protein + Malonyl-CoA ⇌ CoA + Malonyl-[acyl-carrier protein]  (cytosol)
   Genes: fabD

4. Beta-ketoacyl-ACP synthase, EC 2.3.1.86
   Acetyl-ACP + H+ + Malonyl-[acyl-carrier protein] → Acyl carrier protein + Acetoacetyl-ACP + CO2  (cytosol)
   Genes: fabF or BMW53_RS01990 or WP_038564928.1 or (fabF and BMW53_RS18635)

5. Acetyl-CoA ACP transacylase, EC 2.3.1.86
   Acyl carrier protein + Acetyl-CoA ⇌ Acetyl-ACP + CoA  (cytosol)
   Genes: fabF or BMW53_RS01990 or BMW53_RS18635 or (BMW53_RS06515 and BMW53_RS18635)

6. Beta-ketoacyl-ACP synthase (2), EC 2.3.1.180
   Acetyl-CoA + H+ + Malonyl-[acyl-carrier protein] → Acetoacetyl-ACP + CO2 + CoA  (cytosol)
   Genes: fabF or BMW53_RS01990 or BMW53_RS18635 or (fabF and BMW53_RS18635)

7. 3-hydroxy-myristoyl-ACP synthesis
   Dodecanoyl-ACP (n-C12:0ACP) + 2 H+ + Malonyl-[acyl-carrier protein] + NADPH → (R)-3-Hydroxytetradecanoyl-[acyl-carrier protein] + Acyl carrier protein + CO2 + NADP+  (cytosol)
   Genes: (WP_038564928.1 and BMW53_RS15735) or (BMW53_RS10835 and fabF and BMW53_RS18635) or (fabF and BMW53_RS18635 and fabG)

8. Malonyl-ACP decarboxylase, EC 4.1.1.87
   H+ + Malonyl-[acyl-carrier protein] → Acetyl-ACP + CO2  (cytosol)
   Genes: fabF or BMW53_RS01990

9. Acyl-CoA dehydrogenase (butanoyl-CoA), EC 1.3.99.3
   Butanoyl-CoA + FAD ⇌ Crotonoyl-CoA + FADH2  (cytosol)
   Genes: BMW53_RS10820

10. Acyl-CoA dehydrogenase (hexanoyl-CoA), EC 1.3.99.3
   FAD + Hexanoyl-CoA (n-C6:0CoA) ⇌ FADH2 + Trans-Hex-2-enoyl-CoA  (cytosol)
   Genes: BMW53_RS10820

11. Acyl-CoA dehydrogenase (octanoyl-CoA), EC 1.3.99.3
   FAD + Octanoyl-CoA (n-C8:0CoA) ⇌ FADH2 + Trans-Oct-2-enoyl-CoA  (cytosol)
   Genes: BMW53_RS10820

12. 3-hydroxyacyl-CoA dehydratase (3-hydroxyoctanoyl-CoA), EC 4.2.1.74
   (S)-3-Hydroxyoctanoyl-CoA ⇌ H2O + Trans-Oct-2-enoyl-CoA  (cytosol)

13. Acyl-CoA dehydrogenase (decanoyl-CoA), EC 1.3.99.3
   Decanoyl-CoA (n-C10:0CoA) + FAD ⇌ Trans-Dec-2-enoyl-CoA + FADH2  (cytosol)
   Genes: BMW53_RS10820

14. Acyl-CoA dehydrogenase (tetradecanoyl-CoA), EC 1.3.99.3
   FAD + Tetradecanoyl-CoA (n-C14:0CoA) ⇌ FADH2 + Trans-Tetradec-2-enoyl-CoA  (cytosol)
   Genes: BMW53_RS10820

15. Acyl-CoA dehydrogenase (hexadecanoyl-CoA), EC 1.3.99.3
   FAD + Palmitoyl-CoA (n-C16:0CoA) ⇌ FADH2 + Trans-Hexadec-2-enoyl-CoA  (cytosol)
   Genes: BMW53_RS10820

16. 3-cis-2-trans-enoyl-CoA isomerase, EC 5.3.3.8
   Hexadecenoyl-CoA (n-C16:1CoA) ⇌ Trans-Hexadec-2-enoyl-CoA  (cytosol)

17. Acyl-CoA dehydrogenase (octadecanoyl-CoA)
   FAD + Stearoyl-CoA (n-C18:0CoA) ⇌ FADH2 + Trans-Octadec-2-enoyl-CoA  (cytosol)
   Genes: BMW53_RS10820

18. 3-cis-2-trans-enoyl-CoA isomerase, EC 5.3.3.8
   Octadecenoyl-CoA (n-C18:1CoA) ⇌ Trans-Octadec-2-enoyl-CoA  (cytosol)

Subsystem: Membrane Lipid Metabolism